Protein glycosylation in Varroa destructor

Class: Protein modification. Proteins placed by automatic annotation (unreviewed entries).

Member: alpha-1,3-mannosyl-glycoprotein 2-beta-N-acetylglucosaminyltransferase (EC 2.4.1.101). Genes: LOC111248188 (A0A7M7K556), LOC111251941 (A0A7M7KFE1), LOC111244938 (A0A7M7M4H1)
  N(4)-(alpha-D-Man-(1->3)-[alpha-D-Man-(1->3)-[alpha-D-Man-(1->6)]-alpha-D-Man-(1->6)]-beta-D-Man-(1->4)-beta-D-GlcNAc-(1->4)-beta-D-GlcNAc)-L-asparaginyl-[protein] (N-glucan mannose isomer 5A1,2) + UDP-N-acetyl-alpha-D-glucosamine = N(4)-{beta-D-GlcNAc-(1->2)-alpha-D-Man-(1->3)-[alpha-D-Man-(1->3)-[alpha-D-Man-(1->6)]-alpha-D-Man-(1->6)]-beta-D-Man-(1->4)-beta-D-GlcNAc-(1->4)-beta-D-GlcNAc}-L-asparaginyl-[protein] + UDP + H(+) [RHEA:11456]
Member: alpha-1,6-mannosyl-glycoprotein 2-beta-N-acetylglucosaminyltransferase (EC 2.4.1.143). Genes: LOC111253680 (A0A7M7KMI8)
  an N(4)-{beta-D-GlcNAc-(1->2)-alpha-D-Man-(1->3)-[alpha-D-Man-(1->6)]-beta-D-Man-(1->4)-beta-D-GlcNAc-(1->4)-beta-D-GlcNAc}-L-asparaginyl-[protein] + UDP-N-acetyl-alpha-D-glucosamine = N(4)-{beta-D-GlcNAc-(1->2)-alpha-D-Man-(1->3)-[beta-D-GlcNAc-(1->2)-alpha-D-Man-(1->6)]-beta-D-Man-(1->4)-beta-D-GlcNAc-(1->4)-beta-D-GlcNAc}-L-asparaginyl-[protein] + UDP + H(+) [RHEA:12941]
Member: UDP-N-acetylglucosamine--dolichyl-phosphate N-acetylglucosaminephosphotransferase (EC 2.7.8.15). Genes: LOC111254368 (A0A7M7KRH9)
  a di-trans,poly-cis-dolichyl phosphate + UDP-N-acetyl-alpha-D-glucosamine = an N-acetyl-alpha-D-glucosaminyl-diphospho-di-trans,poly-cis-dolichol + UMP [RHEA:13289]
Member: dolichyldiphosphatase (EC 3.6.1.43). Genes: LOC111251178 (A0A7M7K8N6), LOC111253160 (A0A7M7KJT8)
  a di-trans,poly-cis-dolichyl diphosphate + H2O = a di-trans,poly-cis-dolichyl phosphate + phosphate + H(+) [RHEA:14385]
Member: dolichyl-phosphate-mannose--protein mannosyltransferase (EC 2.4.1.109). Genes: LOC111242879 (A0A7M7IYV5), LOC111244362 (A0A7M7J697), LOC111244712 (A0A7M7J7N7), LOC111245358 (A0A7M7JAY5), LOC111247121 (A0A7M7JK70), LOC111246602 (A0A7M7JWL8), LOC111253706 (A0A7M7KQN3), LOC111254635 (A0A7M7KVG3), LOC111249719 (A0A7M7M9G5), LOC111246466 (A0A7M7MCE6)
  a di-trans,poly-cis-dolichyl beta-D-mannosyl phosphate + L-seryl-[protein] = 3-O-(alpha-D-mannosyl)-L-seryl-[protein] + a di-trans,poly-cis-dolichyl phosphate + H(+) [RHEA:17377]
  a di-trans,poly-cis-dolichyl beta-D-mannosyl phosphate + L-threonyl-[protein] = 3-O-(alpha-D-mannosyl)-L-threonyl-[protein] + a di-trans,poly-cis-dolichyl phosphate + H(+) [RHEA:53396]
Member: dolichyl-phosphate beta-D-mannosyltransferase (EC 2.4.1.83). Genes: LOC111244271 (A0A7M7JF34)
  a di-trans,poly-cis-dolichyl phosphate + GDP-alpha-D-mannose = a di-trans,poly-cis-dolichyl beta-D-mannosyl phosphate + GDP [RHEA:21184]
Member: dolichyl-diphosphooligosaccharide--protein glycotransferase (EC 2.4.99.18). Genes: LOC111244253 (A0A7M7J4U4), LOC111246206 (A0A7M7JF32)
  a di-trans,poly-cis-dolichyl diphosphooligosaccharide + L-asparaginyl-[protein] = N(4)-(oligosaccharide-(1->4)-N-acetyl-beta-D-glucosaminyl-(1->4)-N-acetyl-beta-D-glucosaminyl)-L-asparaginyl-[protein] + a di-trans,poly-cis-dolichyl diphosphate + H(+) [RHEA:22980]
Member: galactosylgalactosylxylosylprotein 3-beta-glucuronosyltransferase (EC 2.4.1.135). Genes: LOC111248336 (A0A7M7JUE9), LOC111254279 (A0A7M7KRM0)
  3-O-(beta-D-galactosyl-(1->3)-beta-D-galactosyl-(1->4)-beta-D-xylosyl)-L-seryl-[protein] + UDP-alpha-D-glucuronate = 3-O-(beta-D-GlcA-(1->3)-beta-D-Gal-(1->3)-beta-D-Gal-(1->4)-beta-D-Xyl)-L-seryl-[protein] + UDP + H(+) [RHEA:24168]
Member: GDP-Man:Man1GlcNAc2-PP-dolichol alpha-1,3-mannosyltransferase (EC 2.4.1.132); GDP-Man:Man2GlcNAc2-PP-dolichol alpha-1,6-mannosyltransferase (EC 2.4.1.257). Genes: LOC111249255 (A0A7M7JXM6)
  a beta-D-Man-(1->4)-beta-D-GlcNAc-(1->4)-alpha-D-GlcNAc-diphospho-di-trans,poly-cis-dolichol + GDP-alpha-D-mannose = an alpha-D-Man-(1->3)-beta-D-Man-(1->4)-beta-D-GlcNAc-(1->4)-alpha-D-GlcNAc-diphospho-di-trans,poly-cis-dolichol + GDP + H(+) [RHEA:29515]
  an alpha-D-Man-(1->3)-beta-D-Man-(1->4)-beta-D-GlcNAc-(1->4)-alpha-D-GlcNAc-diphospho-di-trans,poly-cis-dolichol + GDP-alpha-D-mannose = an alpha-D-Man-(1->3)-[alpha-D-Man-(1->6)]-beta-D-Man-(1->4)-beta-D-GlcNAc-(1->4)-alpha-D-GlcNAc-diphospho-di-trans,poly-cis-dolichol + GDP + H(+) [RHEA:29519]
Member: GDP-Man:Man3GlcNAc2-PP-dolichol alpha-1,2-mannosyltransferase (EC 2.4.1.131). Genes: LOC111243468 (A0A7M7J1M1)
  an alpha-D-Man-(1->3)-[alpha-D-Man-(1->6)]-beta-D-Man-(1->4)-beta-D-GlcNAc-(1->4)-alpha-D-GlcNAc-diphospho-di-trans,poly-cis-dolichol + 2 GDP-alpha-D-mannose = an alpha-D-Man-(1->2)-alpha-D-Man-(1->2)-alpha-D-Man-(1->3)-[alpha-D-Man-(1->6)]-beta-D-Man-(1->4)-beta-D-GlcNAc-(1->4)-alpha-D-GlcNAc-diphospho-di-trans,poly-cis-dolichol + 2 GDP + 2 H(+) [RHEA:29523]
Member: dolichyl-P-Man:Man7GlcNAc2-PP-dolichol alpha-1,6-mannosyltransferase (EC 2.4.1.260). Genes: LOC111243282 (A0A7M7IZ59)
  an alpha-D-Man-(1->2)-alpha-D-Man-(1->2)-alpha-D-Man-(1->3)-[alpha-D-Man-(1->2)-alpha-D-Man-(1->3)-alpha-D-Man-(1->6)]-beta-D-Man-(1->4)-beta-D-GlcNAc-(1->4)-alpha-D-GlcNAc-diphospho-di-trans,poly-cis-dolichol + a di-trans,poly-cis-dolichyl beta-D-mannosyl phosphate = an alpha-D-Man-(1->2)-alpha-D-Man-(1->2)-alpha-D-Man-(1->3)-[alpha-D-Man-(1->2)-alpha-D-Man-(1->3)-[alpha-D-Man-(1->6)]-alpha-D-Man-(1->6)]-beta-D-Man-(1->4)-beta-D-GlcNAc-(1->4)-alpha-D-GlcNAc-diphospho-di-trans,poly-cis-dolichol + a di-trans,poly-cis-dolichyl phosphate + H(+) [RHEA:29535]
Member. Genes: LOC111245038 (A0A7M7J8Y6), LOC111247270 (A0A7M7JPU3), LOC111249872 (A0A7M7K1K2)
  3-O-[beta-D-Xyl-(1->4)-Rib-ol-P-Rib-ol-P-3-beta-D-GalNAc-(1->3)-beta-D-GlcNAc-(1->4)-(O-6-P-alpha-D-Man)]-Thr-[protein] + UDP-alpha-D-glucuronate = 3-O-[beta-D-GlcA-(1->3)-beta-D-Xyl-(1->4)-Rib-ol-P-Rib-ol-P-3-beta-D-GalNAc-(1->3)-beta-D-GlcNAc-(1->4)-(O-6-P-alpha-D-Man)]-Thr-[protein] + UDP + H(+) [RHEA:46860]
Member: polypeptide N-acetylgalactosaminyltransferase (EC 2.4.1.41). Genes: LOC111249508 (A0A7M7K209), LOC111252080 (A0A7M7KDG7)
  L-threonyl-[protein] + UDP-N-acetyl-alpha-D-galactosamine = a 3-O-[N-acetyl-alpha-D-galactosaminyl]-L-threonyl-[protein] + UDP + H(+) [RHEA:52424]
  L-seryl-[protein] + UDP-N-acetyl-alpha-D-galactosamine = a 3-O-[N-acetyl-alpha-D-galactosaminyl]-L-seryl-[protein] + UDP + H(+) [RHEA:23956]
Member: dolichyl-phosphate-mannose--protein mannosyltransferase (EC 2.4.1.109). Genes: LOC111242879 (A0A7M7IZ53), LOC111246466 (A0A7M7JGL1), LOC111244362 (A0A7M7M422), LOC111247121 (A0A7M7M6M7)
  a di-trans,poly-cis-dolichyl beta-D-mannosyl phosphate + L-threonyl-[protein] = 3-O-(alpha-D-mannosyl)-L-threonyl-[protein] + a di-trans,poly-cis-dolichyl phosphate + H(+) [RHEA:53396]
  a di-trans,poly-cis-dolichyl beta-D-mannosyl phosphate + L-seryl-[protein] = 3-O-(alpha-D-mannosyl)-L-seryl-[protein] + a di-trans,poly-cis-dolichyl phosphate + H(+) [RHEA:17377]
Member. Genes: LOC111244938 (A0A7M7JM46)
  3-O-(alpha-D-mannosyl)-L-threonyl-[protein] + UDP-N-acetyl-alpha-D-glucosamine = 3-O-(N-acetyl-beta-D-glucosaminyl-(1->2)-alpha-D-mannosyl)-L-threonyl-[protein] + UDP + H(+) [RHEA:54128]
Member. Genes: LOC111247435 (A0A7M7JM26)
  N(4)-(alpha-D-Man-(1->2)-alpha-D-Man-(1->2)-alpha-D-Man-(1->3)-[alpha-D-Man-(1->2)-alpha-D-Man-(1->3)-[alpha-D-Man-(1->2)-alpha-D-Man-(1->6)]-alpha-D-Man-(1->6)]-beta-D-Man-(1->4)-beta-D-GlcNAc-(1->4)-beta-D-GlcNAc)-L-asparaginyl-[protein] (N-glucan mannose isomer 9A1,2,3B1,2,3) + UDP-alpha-D-glucose = N(4)-(alpha-D-Glc-(1->3)-alpha-D-Man-(1->2)-alpha-D-Man-(1->2)-alpha-D-Man-(1->3)-[alpha-D-Man-(1->2)-alpha-D-Man-(1->3)-[alpha-D-Man-(1->2)-alpha-D-Man-(1->6)]-alpha-D-Man-(1->6)]-beta-D-Man-(1->4)-beta-D-GlcNAc-(1->4)-beta-D-GlcNAc)-L-asparaginyl-[protein] + UDP + H(+) [RHEA:61304]
Member: peptide-O-fucosyltransferase (EC 2.4.1.221). Genes: LOC111251489 (A0A7M7KCQ1)
  L-seryl-[protein] + GDP-beta-L-fucose = 3-O-(alpha-L-fucosyl)-L-seryl-[protein] + GDP + H(+) [RHEA:63644]
  L-threonyl-[protein] + GDP-beta-L-fucose = 3-O-(alpha-L-fucosyl)-L-threonyl-[protein] + GDP + H(+) [RHEA:70491]
Member: peptide-O-fucosyltransferase (EC 2.4.1.221). Genes: LOC111251489 (A0A7M7KHX7)
  L-threonyl-[protein] + GDP-beta-L-fucose = 3-O-(alpha-L-fucosyl)-L-threonyl-[protein] + GDP + H(+) [RHEA:70491]
  L-seryl-[protein] + GDP-beta-L-fucose = 3-O-(alpha-L-fucosyl)-L-seryl-[protein] + GDP + H(+) [RHEA:63644]
Member: polyprenal reductase (EC 1.3.1.94). Genes: LOC111243623 (A0A7M7J0H2)
  a di-trans,poly-cis-dolichal + NADP(+) = a di-trans,poly-cis-polyprenal + NADPH + H(+) [RHEA:80727]
Other members. Genes: LOC111243263 (A0A7M7IY97), LOC111243827 (A0A7M7J3C7), LOC111244220 (A0A7M7J4M4), LOC111244359 (A0A7M7J5F2), LOC111244306 (A0A7M7J6U5), LOC111245536 (A0A7M7JBT9), LOC111243564 (A0A7M7JE52), LOC111245878 (A0A7M7JE83), LOC111246643 (A0A7M7JHK2), LOC111246693 (A0A7M7JJ22), LOC111247580 (A0A7M7JMJ4), LOC111248263 (A0A7M7JRE2), LOC111248565 (A0A7M7JT84), LOC111246173 (A0A7M7JTT5), LOC111248646 (A0A7M7JTX9), LOC111246813 (A0A7M7JUR5), LOC111248918 (A0A7M7JVZ1), LOC111249409 (A0A7M7JYY9), LOC111249197 (A0A7M7K000), LOC111250284 (A0A7M7K3R2), LOC111251380 (A0A7M7K9M7), LOC111252615 (A0A7M7KIU7), LOC111253785 (A0A7M7KN89), LOC111253066 (A0A7M7KRF4), LOC111254568 (A0A7M7L6B9), LOC111253971 (A0A7M7ME99)
